A KEGG organism pathway
Organism: Streptomyces luomodiensis (Prokaryotes > Bacteria > Actinomycetota > Streptomyces)
Derived from the reference map by orthology, which does not show that the pathway is active here.

[Reaction sequence 1]
1. Pyruvate => (S)-2-Acetolactate. (S)-2-Acetolactate + CO2 <=> 2 Pyruvate (R00226, EC 2.2.1.6). Catalysed by acetolactate synthase I/II/III large subunit: PS467_28940, PS467_29485, PS467_40590; acetolactate synthase I/III small subunit: ilvN (PS467_28945).
2. (S)-2-Acetolactate <=> 3-Hydroxy-3-methyl-2-oxobutanoic acid (R05071, EC 1.1.1.86). Catalysed by ketol-acid reductoisomerase: ilvC (PS467_28950).
3. 3-Hydroxy-3-methyl-2-oxobutanoic acid <=> (R)-2,3-Dihydroxy-3-methylbutanoate. (R)-2,3-Dihydroxy-3-methylbutanoate + NADP+ <=> 3-Hydroxy-3-methyl-2-oxobutanoic acid + NADPH + H+ (R04440, EC 1.1.1.86). Catalysed by ketol-acid reductoisomerase: ilvC.
  Alternative to steps 2-3: (S)-2-Acetolactate => (R)-2,3-Dihydroxy-3-methylbutanoate. (R)-2,3-Dihydroxy-3-methylbutanoate + NADP+ <=> (S)-2-Acetolactate + NADPH + H+ (R04439, EC 1.1.1.86). Catalysed by ketol-acid reductoisomerase: ilvC.
4. (R)-2,3-Dihydroxy-3-methylbutanoate => 3-Methyl-2-oxobutanoic acid. (R)-2,3-Dihydroxy-3-methylbutanoate <=> 3-Methyl-2-oxobutanoic acid + H2O (R04441, EC 4.2.1.9). Catalysed by dihydroxy-acid dehydratase: ilvD (PS467_23110).
5. 3-Methyl-2-oxobutanoic acid => L-Valine. L-Valine + 2-Oxoglutarate <=> 3-Methyl-2-oxobutanoic acid + L-Glutamate (R01214, EC 2.6.1.42). Catalysed by branched-chain amino acid aminotransferase: PS467_24860, PS467_29015, PS467_33585.
6. New starting compound: 2-Oxobutanoate => (S)-2-Aceto-2-hydroxybutanoate. Pyruvate + 2-Oxobutanoate <=> (S)-2-Aceto-2-hydroxybutanoate + CO2 (R08648, EC 2.2.1.6). Catalysed by acetolactate synthase I/II/III large subunit: PS467_28940, PS467_29485, PS467_40590; acetolactate synthase I/III small subunit: ilvN.
7. (S)-2-Aceto-2-hydroxybutanoate <=> (R)-3-Hydroxy-3-methyl-2-oxopentanoate (R05069, EC 1.1.1.86). Catalysed by ketol-acid reductoisomerase: ilvC.
8. (R)-3-Hydroxy-3-methyl-2-oxopentanoate <=> (R)-2,3-Dihydroxy-3-methylpentanoate. (R)-2,3-Dihydroxy-3-methylpentanoate + NADP+ <=> (R)-3-Hydroxy-3-methyl-2-oxopentanoate + NADPH + H+ (R05068, EC 1.1.1.86). Catalysed by ketol-acid reductoisomerase: ilvC.
9. (R)-2,3-Dihydroxy-3-methylpentanoate => (S)-3-Methyl-2-oxopentanoic acid. (R)-2,3-Dihydroxy-3-methylpentanoate <=> (S)-3-Methyl-2-oxopentanoic acid + H2O (R05070, EC 4.2.1.9). Catalysed by dihydroxy-acid dehydratase: ilvD.
10. (S)-3-Methyl-2-oxopentanoic acid => L-Isoleucine. L-Isoleucine + 2-Oxoglutarate <=> (S)-3-Methyl-2-oxopentanoic acid + L-Glutamate (R02199, EC 2.6.1.42). Catalysed by branched-chain amino acid aminotransferase: PS467_24860, PS467_29015, PS467_33585.

[Reaction sequence 2]
1. 3-Methyl-2-oxobutanoic acid + Acetyl-CoA => alpha-Isopropylmalate. alpha-Isopropylmalate + CoA <=> Acetyl-CoA + 3-Methyl-2-oxobutanoic acid + H2O (R01213, EC 2.3.3.13). Catalysed by 2-isopropylmalate synthase: leuA (PS467_14730), cimA (PS467_29020).
2. alpha-Isopropylmalate <=> (2R,3S)-3-Isopropylmalate. alpha-Isopropylmalate <=> 2-Isopropylmaleate + H2O (R03968, EC 4.2.1.33). Catalysed by 3-isopropylmalate/(R)-2-methylmalate dehydratase large subunit: leuC (PS467_11795), leuC (PS467_29125), leuC (PS467_39125); 3-isopropylmalate/(R)-2-methylmalate dehydratase small subunit: leuD (PS467_11800), leuD (PS467_29130), leuD (PS467_39120). Then: (2R,3S)-3-Isopropylmalate <=> 2-Isopropylmaleate + H2O (R04001, EC 4.2.1.33). Catalysed by 3-isopropylmalate/(R)-2-methylmalate dehydratase large subunit: leuC; 3-isopropylmalate/(R)-2-methylmalate dehydratase small subunit: leuD.
3. (2R,3S)-3-Isopropylmalate => 4-Methyl-2-oxopentanoate. (2R,3S)-3-Isopropylmalate + NAD+ <=> (2S)-2-Isopropyl-3-oxosuccinate + NADH + H+ (R04426, EC 1.1.1.85). Catalysed by 3-isopropylmalate dehydrogenase: PS467_29010, PS467_32695, PS467_35665. Then: 4-Methyl-2-oxopentanoate + CO2 <=> (2S)-2-Isopropyl-3-oxosuccinate (R01652). Non-enzymatic.

[Reaction sequence 3 (genes listed for only part of it)]
1. Pyruvate => (R)-2-Methylmalate. Reaction R07399. No gene is listed for this step.
2. (R)-2-Methylmalate => 2-Methylmaleate. (R)-2-Methylmalate <=> 2-Methylmaleate + H2O (R03896, EC 4.2.1.35). Catalysed by 3-isopropylmalate/(R)-2-methylmalate dehydratase large subunit: leuC; 3-isopropylmalate/(R)-2-methylmalate dehydratase small subunit: leuD.
3. 2-Methylmaleate => D-erythro-3-Methylmalate. 2-Methylmaleate + H2O <=> D-erythro-3-Methylmalate (R03898, EC 4.2.1.35). Catalysed by 3-isopropylmalate/(R)-2-methylmalate dehydratase large subunit: leuC; 3-isopropylmalate/(R)-2-methylmalate dehydratase small subunit: leuD.
4. D-erythro-3-Methylmalate => 2-Oxobutanoate. 2-Oxobutanoate + CO2 + NADH + H+ <=> D-erythro-3-Methylmalate + NAD+ (R00994, EC 1.1.1.85). Catalysed by 3-isopropylmalate dehydrogenase: PS467_29010, PS467_32695, PS467_35665.

[Further reactions]
  L-Threonine => 2-Oxobutanoate. L-Threonine <=> 2-Oxobutanoate + Ammonia (R00996, EC 4.3.1.19). Catalysed by threonine dehydratase: ilvA (PS467_26065), PS467_37055.
  3-Methyl-2-oxobutanoic acid <=> L-Valine. L-Valine + Pyruvate <=> 3-Methyl-2-oxobutanoic acid + L-Alanine (R01215, EC 2.6.1.66). Catalysed by alanine-synthesizing transaminase: PS467_26130.
  3-Methyl-2-oxobutanoic acid => L-Valine. L-Valine + H2O + NAD+ <=> 3-Methyl-2-oxobutanoic acid + Ammonia + NADH + H+ (R01434, EC 1.4.1.9). Catalysed by leucine dehydrogenase: PS467_25070.
  (S)-3-Methyl-2-oxopentanoic acid => L-Isoleucine. L-Isoleucine + NAD+ + H2O <=> (S)-3-Methyl-2-oxopentanoic acid + Ammonia + NADH + H+ (R02196, EC 1.4.1.9). Catalysed by leucine dehydrogenase: PS467_25070.
  L-Leucine <=> 4-Methyl-2-oxopentanoate. L-Leucine + H2O + NAD+ <=> 4-Methyl-2-oxopentanoate + Ammonia + NADH + H+ (R01088, EC 1.4.1.9). Catalysed by leucine dehydrogenase: PS467_25070.
  L-Leucine <=> 4-Methyl-2-oxopentanoate. L-Leucine + 2-Oxoglutarate <=> 4-Methyl-2-oxopentanoate + L-Glutamate (R01090, EC 2.6.1.42). Catalysed by branched-chain amino acid aminotransferase: PS467_24860, PS467_29015, PS467_33585.

Name of this pathway: Valine, leucine and isoleucine biosynthesis - Streptomyces luomodiensis
KEGG pathway sluo00290
Class: Metabolism > Amino acid metabolism

[Modules complete in this genome]
  Valine/isoleucine biosynthesis, pyruvate => valine / 2-oxobutanoate => isoleucine (M00019)
  Isoleucine biosynthesis, threonine => 2-oxobutanoate => isoleucine (M00570)
  Leucine biosynthesis, 2-oxoisovalerate => 2-oxoisocaproate (M00432)
